One subsystem of AGORA2 Ralstonia sp 5 7 47FAA, a genome-scale metabolic model of Ralstonia sp 5 7 47FAA, version 2.01: 10 reactions and 17 genes.

1. Carbamoyl-Phosphate Synthase (Glutamine-Hydrolysing), EC 6.3.5.5
   2 ATP + L-glutamine + H2O + Bicarbonate => 2 ADP + Carbamoyl phosphate + L-glutamate + 2 H+ + phosphate  (cytosol)
   Genes: 658664.3.3932_4.peg or 658664.3.3934_1.peg

2. aspartate carbamoyltransferase, EC 2.1.3.2
   L-aspartate + Carbamoyl phosphate => N-Carbamoyl-L-aspartate + H+ + phosphate  (cytosol)
   Genes: 658664.3.2222_5.peg

3. Dihydroorotase, EC 3.5.2.3
   (S)-dihydroorotate + H2O <=> N-Carbamoyl-L-aspartate + H+  (cytosol)
   Genes: 658664.3.1402_6.peg or 658664.3.2223_6.peg

4. CTP Synthase (Glutamine), EC 6.3.4.2
   ATP + L-glutamine + H2O + UTP => ADP + CTP + L-glutamate + 2 H+ + phosphate  (cytosol)
   Genes: 658664.3.2661_19.peg

5. dihydoorotic acid dehydrogenase (quinone8), EC 1.3.5.2
   (S)-dihydroorotate + Ubiquinone-8 => Orotate + Ubiquinol-8  (cytosol)
   Genes: 658664.3.4079_7.peg

6. Orotidine-5-phosphate pyrophosphate phosphoribosyltransferase, EC 2.4.2.10
   Orotate + 5-Phospho-alpha-D-ribose 1-diphosphate => Orotidine 5-phosphate + Diphosphate  (cytosol)
   Genes: 658664.3.1738_13.peg

7. Orotidine-5-Phosphate Decarboxylase, EC 4.1.1.23
   H+ + Orotidine 5-phosphate => CO2 + UMP  (cytosol)
   Genes: 658664.3.4583_14.peg

8. dihydroorotic acid (menaquinone-8), EC 1.3.5.2
   (S)-dihydroorotate + Menaquinone 8 => Menaquinol 8 + Orotate  (cytosol)
   Genes: 658664.3.4079_7.peg

9. (S)-Dihydroorotateoxygen oxidoreductase, EC 1.3.3.1
   (S)-dihydroorotate + O2 => Hydrogen peroxide + Orotate  (cytosol)
   Genes: 658664.3.peg.4079

10. yUMP synthetase, EC 4.2.1.70
   alpha-D-Ribose 5-phosphate + uracil <=> H2O + Pseudouridine 5-phosphate  (cytosol)
   Genes: (658664.3.peg.2218 and 658664.3.peg.2600 and 658664.3.peg.3737 and 658664.3.peg.4090) or (658664.3.peg.3610 and 658664.3.peg.3732) or (658664.3.peg.3732 and 658664.3.peg.4951)

Subsystem: Pyrimidine synthesis